Organism: Scedosporium apiospermum. Proteins placed by automatic annotation (unreviewed entries).

Sub-pathway: sirohydrochlorin from precorrin-2
Step 1 of 1: precorrin-2 dehydrogenase (EC 1.3.1.76). Genes: SAPIO_CDS1496 (A0A084GEF4)
  precorrin-2 + NAD(+) = sirohydrochlorin + NADH + 2 H(+) [RHEA:15613]

Pathway: siroheme biosynthesis (porphyrin-containing compound metabolism) in Scedosporium apiospermum.
